2341084.3 (emmamglass/ProbioticsAndWomensHealth): Nicotinate and nicotinamide metabolism
Organism: Mycobacterium attenuatum
23 reactions and 35 genes.
The model file names no subsystems; reactions are grouped by the subsystem or pathway that their identifiers have in BiGG, VMH, KEGG or MetaCyc, so a group may be only a fragment of its pathway.
The model names genes by KEGG entries, such as mkn:MKAN_28355. These are probably homologs, not this organism's own genes.

reaction | equation | compartment | EC | gene rule | PMID
Rxnbwi-19.X | ATP + NAD ⇌ NADP + ADP + H+ | cytosol | 2.7.1.23 | mkn:MKAN_28355 or afs:AFR_33235 or ams:AMIS_66040 or pcay:FRD00_27810 | -
NAD diphosphatase | H2O + NAD → AMP + 2 H+ + Nicotinamide ribonucleotide | cytosol | 3.6.1.22, 3.6.1.9 | mkn:MKAN_21755 or mpa:MAP_3299c or apel:CA267_016805 | -
Atp:Nicotinamide-Nucleotide Adenylyltransferase, Nucleus | Nicotinamide ribonucleotide + ATP ⇌ NAD + PPi | cytosol | 2.7.7.1, 2.7.7.18 | mul:MUL_3692 or lri:NCTC12151_03650 or gsn:YC6258_02135 or mcz:BN45_10234 or mkn:MKAN_05170 | -
ATP:N-ribosylnicotinamide 5'-phosphotransferase | N-Ribosylnicotinamide + ATP ⇌ ADP + H+ + Nicotinamide ribonucleotide | cytosol | 2.7.1.22 | mcz:BN45_10234 | -
Nicotinamide ribonucleotide phosphohydrolase | H2O + Nicotinamide ribonucleotide ⇌ Phosphate + N-Ribosylnicotinamide | cytosol | 3.1.3.5 | rlb:RLEG3_29080 or bana:BARAN1_0251 | -
N-ribosylnicotinamide ribohydrolase | H2O + N-Ribosylnicotinamide → beta-D-Ribofuranose + H+ + Nicotinamide | cytosol | 3.2.2.-, 3.2.2.1 | mkn:MKAN_20405 | -
Nicotinamidase | Nicotinamide + H2O ⇌ Niacin + NH3 | cytosol | 3.5.1.19, 3.5.1.4 | mkn:MKAN_01685 or mmin:MMIN_37020 or sfu:Sfum_2603 | -
Nicotinate Phosphoribosyltransferase | PPi + Nicotinate ribonucleotide ⇌ PRPP + Niacin | cytosol | 2.4.2.11 | mkn:MKAN_06235 or aaxa:NCTC10138_01451 or mkn:MKAN_19060 | -
Nicotinate D-ribonucleoside:orthophosphate ribosyltransferase | Nicotinate D-ribonucleoside + Phosphate ⇌ H+ + Niacin + Ribose 1-phosphate | cytosol | 2.4.2.1 | mkn:MKAN_20835 | -
N-Ribosylnicotinamide:orthophosphate ribosyltransferase | Phosphate + N-Ribosylnicotinamide ⇌ H+ + Nicotinamide + Ribose 1-phosphate | cytosol | 2.4.2.1 | mkn:MKAN_20835 | -
Nicotinamide-D-ribonucleotide amidohydrolase | H2O + Nicotinamide ribonucleotide ⇌ NH3 + Nicotinate ribonucleotide | cytosol | 3.5.1.42 | mkn:MKAN_00855 | -
Atp:Nicotinamide-Nucleotide Adenylyltransferase, Nucleus | Nicotinate ribonucleotide + ATP → Deamido-NAD + PPi | cytosol | 2.7.7.1, 2.7.7.18 | mul:MUL_3692 or lri:NCTC12151_03650 or gsn:YC6258_02135 or mcz:BN45_10234 or mkn:MKAN_05170 | -
Deamino-NAD+ nucleotidohydrolase | H2O + Deamido-NAD ⇌ AMP + 2 H+ + Nicotinate ribonucleotide | cytosol | 3.6.1.22, 3.6.1.9 | mkn:MKAN_21755 or mpa:MAP_3299c or apel:CA267_016805 | -
Nicotinate D-ribonucleotide phosphohydrolase | H2O + Nicotinate ribonucleotide → Nicotinate D-ribonucleoside + Phosphate | cytosol | 3.1.3.5 | rlb:RLEG3_29080 or bana:BARAN1_0251 | -
Nad(+) Synthase (Glutamine-Hydrolysing) | H2O + ATP + L-Glutamine + Deamido-NAD → NAD + PPi + AMP + L-Glutamate + 2 H+ | cytosol | 6.3.5.1 | achr:C2U31_17585 or mkn:MKAN_05300 | -
6-hydroxypseudooxynicotinemonooxygenase | 2 6-Hydroxypseudooxynicotine + O2 → 2 2,6-Dihydroxypseudooxynicotine | cytosol | 1.14.18.- | rop:ROP_27510 | -
L-aspartate:NADP+ oxidoreductase (deaminating) | NADP + L-Aspartate ⇌ NADPH + H+ + Iminoaspartate | cytosol | 1.4.1.21 | ldn:H9L06_04415 | -
Quinolinate Synthase | Glycerone-phosphate + Iminoaspartate → Quinolinate + 2 H2O + Phosphate + H+ | cytosol | 2.5.1.72 | mkn:MKAN_27815 | -
L-aspartate:NAD+ oxidoreductase (deaminating) | NAD + L-Aspartate ⇌ NADH + H+ + Iminoaspartate | cytosol | 1.4.1.21 | ldn:H9L06_04415 | -
L-Aspartate Oxidase | O2 + L-Aspartate → H2O2 + Iminoaspartate | cytosol | 1.4.3.16 | mkn:MKAN_27820 | -
Nad(P)(+) Transhydrogenase (B-Specific) | NAD + NADPH ⇌ NADH + NADP | cytosol | 1.6.1.1, 1.6.1.2, 1.6.1.3 | mkn:MKAN_25310 or mkn:MKAN_16130 or mkn:MKAN_16120 or mkn:MKAN_16125 | -
2,3-Dimethylmalate pyruvate-lyase | 2,3-Dimethylmalate ⇌ Pyruvate + Propionate | cytosol | 4.1.3.32 | paut:Pdca_36590 | -
N-Formylmaleamic Acid Amidohydrolase | N-Formyl maleamic acid + H2O ⇌ Maleamate + Formate + H+ | cytosol | 3.5.1.106 | llu:AKJ09_06885 | -